Organism: Novosphingobium nitrogenifigens DSM 19370. Proteins placed by automatic annotation (unreviewed entries).

Sub-pathway: L-histidine from 5-phospho-alpha-D-ribose 1-diphosphate
Step 1 of 9: ATP phosphoribosyltransferase (EC 2.4.2.17). Genes: hisG (Y88_2446, F1Z6K2)
  1-(5-phospho-beta-D-ribosyl)-ATP + diphosphate = 5-phospho-alpha-D-ribose 1-diphosphate + ATP [RHEA:18473]
Step 2 of 9: phosphoribosyl-ATP diphosphatase (EC 3.6.1.31). Genes: hisE (Y88_3274, F1ZBY0)
  1-(5-phospho-beta-D-ribosyl)-ATP + H2O = 1-(5-phospho-beta-D-ribosyl)-5'-AMP + diphosphate + H(+) [RHEA:22828]
Step 3 of 9: phosphoribosyl-AMP cyclohydrolase (EC 3.5.4.19); phosphoribosyl-ATP diphosphatase (EC 3.6.1.31). Genes: Y88_0871 (F1Z9A0)
  1-(5-phospho-beta-D-ribosyl)-5'-AMP + H2O = 1-(5-phospho-beta-D-ribosyl)-5-[(5-phospho-beta-D-ribosylamino)methylideneamino]imidazole-4-carboxamide [RHEA:20049]
  1-(5-phospho-beta-D-ribosyl)-ATP + H2O = 1-(5-phospho-beta-D-ribosyl)-5'-AMP + diphosphate + H(+) [RHEA:22828]
Step 4 of 9: 1-(5-phosphoribosyl)-5-[(5-phosphoribosylamino)methylideneamino]imidazole-4-carboxamide isomerase (EC 5.3.1.16). Genes: hisA (Y88_3271, F1ZBY3)
  1-(5-phospho-beta-D-ribosyl)-5-[(5-phospho-beta-D-ribosylamino)methylideneamino]imidazole-4-carboxamide = 5-[(5-phospho-1-deoxy-D-ribulos-1-ylimino)methylamino]-1-(5-phospho-beta-D-ribosyl)imidazole-4-carboxamide [RHEA:15469]
Step 5 of 9: imidazole glycerol-phosphate synthase (EC 4.3.2.10). Genes: hisF (Y88_3272, F1ZBY2)
  5-[(5-phospho-1-deoxy-D-ribulos-1-ylimino)methylamino]-1-(5-phospho-beta-D-ribosyl)imidazole-4-carboxamide + L-glutamine = D-erythro-1-(imidazol-4-yl)glycerol 3-phosphate + 5-amino-1-(5-phospho-beta-D-ribosyl)imidazole-4-carboxamide + L-glutamate + H(+) [RHEA:24793]
Step 5 of 9: imidazole glycerol-phosphate synthase (EC 4.3.2.10); glutaminase (EC 3.5.1.2). Genes: hisH (Y88_3270, F1ZBY4)
  5-[(5-phospho-1-deoxy-D-ribulos-1-ylimino)methylamino]-1-(5-phospho-beta-D-ribosyl)imidazole-4-carboxamide + L-glutamine = D-erythro-1-(imidazol-4-yl)glycerol 3-phosphate + 5-amino-1-(5-phospho-beta-D-ribosyl)imidazole-4-carboxamide + L-glutamate + H(+) [RHEA:24793]
  L-glutamine + H2O = L-glutamate + NH4(+) [RHEA:15889]
Step 6 of 9: imidazoleglycerol-phosphate dehydratase (EC 4.2.1.19). Genes: hisB (Y88_3269, F1ZBY5)
  D-erythro-1-(imidazol-4-yl)glycerol 3-phosphate = 3-(imidazol-4-yl)-2-oxopropyl phosphate + H2O [RHEA:11040]
Step 7 of 9: histidinol-phosphate transaminase (EC 2.6.1.9). Genes: hisC (Y88_2341, F1Z6C0), hisC (Y88_3307, F1ZBU7)
  L-histidinol phosphate + 2-oxoglutarate = 3-(imidazol-4-yl)-2-oxopropyl phosphate + L-glutamate [RHEA:23744]
Step 9 of 9: histidinol dehydrogenase (EC 1.1.1.23). Genes: hisD (Y88_2445, F1Z6K1)
  L-histidinol + 2 NAD(+) + H2O = L-histidine + 2 NADH + 3 H(+) [RHEA:20641]

Pathway: L-histidine biosynthesis (amino-acid biosynthesis) in Novosphingobium nitrogenifigens DSM 19370.
